A KEGG organism pathway
Organism: Alligator mississippiensis (American alligator) (Eukaryotes > Animals > Reptiles > Crocodylia)
Projected from a reference pathway through KEGG orthologs, so not all of it need apply to this organism.

Interactions and regulation (reference wiring, genes placed by orthology)
Key: -> activation, -| inhibition, => induced expression, =| repressed expression, --- binding, -+- dissociation, ..> indirect effect, -/- lost interaction, ... state change.
SEC13/SEC31A/SEC31B --- SEC23B group (SEC23B, SEC23A, SEC24A, SEC24B, SEC24D, SEC24C); SAR1B/SAR1A
PREB -> SAR1B/SAR1A
ERO1A/ERO1B -> P4HB group (P4HB, PDIA4, PDIA6, ERP29, TXNDC5)
106739528 [BCAP31] --- the complex of SSR1 group (SSR1, SSR2, SSR3, SSR4) + SEC61A2 group (SEC61A2, SEC61A1, SEC61B, SEC61G)
SVIP -| UBXN1 group (UBXN1, UBXN4, UBXN2A, UBXN6, NSFL1C); NPLOC4
SVIP --- VCP
UBXN1 group --- VCP
NPLOC4 --- VCP; UFD1
EIF2AK3 phosphorylates EIF2S1
EIF2AK3 -> NFE2L2
EIF2S1 -> ATF4
ATF4 -> DDIT3; PPP1R15A
PPP1R15A -| EIF2S1 (dephosphorylation)
DDIT3 -| BCL2
NFE2L2 -> DDIT3
WFS1 -| ATF6/ATF6B
ATF6/ATF6B -> DDIT3
ERN2/ERN1 -> TRAF2; XBP1
TRAF2 -> MAP3K5
MAP3K5 -> MAP2K7
MAP2K7 -> MAPK10/MAPK8/MAPK9
XBP1 -> DDIT3
BCL2 -| BAX/BAK1/106737548 [BAX]
BAX/BAK1/106737548 [BAX] -> CAPN11/CAPN1/CAPN2

Genes
OST4 (106740454): dolichyl-diphosphooligosaccharide---protein glycosyltransferase subunit 4 [K00730]
MOGS (102576397): mannosyl-oligosaccharide glucosidase [K01228; EC 3.2.1.106]
MAN1C1 (102558211): mannosidase alpha class 1C member 1 [K01230; EC 3.2.1.113]
MAN1A1 (102563847): mannosidase alpha class 1A member 1 [K01230; EC 3.2.1.113]
MAN1A2 (106736681): mannosidase alpha class 1A member 2 [K01230; EC 3.2.1.113]
CAPN11 (102557663): calpain-1 [K01367; EC 3.4.22.52]
CAPN1 (102561469): calpain-1 [K01367; EC 3.4.22.52]
NGLY1 (102571009): peptide-N4-(N-acetyl-beta-glucosaminyl)asparagine amidase [K01456; EC 3.5.1.52]
BAX (102568113): apoptosis regulator BAX [K02159]
106737548: apoptosis regulator BAX [K02159]
BCL2 (102564752): BCL2, apoptosis regulator [K02161]
SKP1 (102576679): S-phase kinase associated protein 1 [K03094]
TRAF2 (102564363): TNF receptor associated factor 2 [K03173; EC 2.3.2.27]
EIF2S1 (102566844): translation initiation factor 2 subunit 1 [K03237]
102558322: heat shock 70 kDa protein II [K03283]
HSPA8 (102568886): heat shock protein family A (Hsp70) member 8 [K03283]
102569481: heat shock 70 kDa protein 1 [K03283]
CUL1 (102562508): cullin 1 [K03347]
CAPN2 (102560432): calpain-2 [K03853; EC 3.4.22.53]
RBX1 (102571619): ring-box 1 [K03868; EC 2.3.2.32]
HSP90AB1 (102558280): heat shock protein 90 alpha family class B member 1 [K04079]
HSP90AA1 (102566230): heat shock protein 90 alpha family class A member 1 [K04079]
ATF4 (102564186): activating transcription factor 4 [K04374]
MAP3K5 (102573024): mitogen-activated protein kinase kinase kinase 5 [K04426; EC 2.7.11.25]
MAP2K7 (102562496): mitogen-activated protein kinase kinase 7 [K04431; EC 2.7.12.2]
MAPK10 (102566087): mitogen-activated protein kinase 10 [K04440; EC 2.7.11.24]
MAPK8 (102570366): mitogen-activated protein kinase 8 [K04440; EC 2.7.11.24]
MAPK9 (102570628): mitogen-activated protein kinase 9 [K04440; EC 2.7.11.24]
DDIT3 (102574043): DNA damage inducible transcript 3 [K04452]
UBQLN4 (102562484): ubiquilin 4 [K04523]
UBQLN1 (102576123): ubiquilin 1 [K04523]
106737440: ubiquilin-1 [K04523]
UBE2J2 (102569045): ubiquitin conjugating enzyme E2 J2 [K04554; EC 2.3.2.23]
UBE2G2 (102570349): ubiquitin conjugating enzyme E2 G2 [K04555; EC 2.3.2.23]
PRKN (102573688): parkin RBR E3 ubiquitin protein ligase [K04556; EC 2.3.2.31]
SSR4 (102567856): signal sequence receptor subunit 4 [K04571]
GANAB (102568023): mannosyl-oligosaccharide alpha-1,3-glucosidase [K05546; EC 3.2.1.207]
NFE2L2 (102575557): nuclear factor, erythroid 2 like 2 [K05638]
UBE2D3 (102558580): ubiquitin conjugating enzyme E2 D3 [K06689; EC 2.3.2.23]
UBE2D1 (102559023): ubiquitin conjugating enzyme E2 D1 [K06689; EC 2.3.2.23]
UBE2D2 (102573650): ubiquitin conjugating enzyme E2 D2 [K06689; EC 2.3.2.23]
STT3B (102572644): dolichyl-diphosphooligosaccharide---protein glycosyltransferase [K07151; EC 2.4.99.18]
STT3A (106736773): dolichyl-diphosphooligosaccharide---protein glycosyltransferase [K07151; EC 2.4.99.18]
SEC61G (102561472): Sec61 translocon gamma subunit [K07342]
MBTPS2 (102575368): S2P endopeptidase [K07765; EC 3.4.24.85]
SAR1B (102558010): secretion associated Ras related GTPase 1B [K07953; EC 3.6.5.-]
SAR1A (102565513): secretion associated Ras related GTPase 1A [K07953; EC 3.6.5.-]
CANX (106736892): calnexin [K08054]
PDIA3 (102569880): protein disulfide isomerase family A member 3 [K08056; EC 5.3.4.1]
CALR3 (102561216): calreticulin [K08057]
CALR (102571239): calreticulin [K08057]
PRKCSH (102559389): protein kinase C substrate 80K-H [K08288]
MBTPS1 (102575073): membrane-bound transcription factor site-1 protease [K08653; EC 3.4.21.112]
ERN2 (102572344): serine/threonine-protein kinase/endoribonuclease IRE1 [K08852; EC 2.7.11.1, 3.1.26.-]
ERN1 (106736761): serine/threonine-protein kinase/endoribonuclease IRE1 [K08852; EC 2.7.11.1, 3.1.26.-]
EIF2AK3 (102561459): eukaryotic translation initiation factor 2-alpha kinase 3 [K08860; EC 2.7.11.1]
XBP1 (102575369): X-box binding protein 1 [K09027]
ATF6B (102575911): activating transcription factor 6 beta [K09049]
ATF6 (102562917): activating transcription factor 6 [K09054]
SEC61B (102564629): Sec61 translocon beta subunit [K09481]
HSPA4L (102558478): heat shock protein 110kDa [K09485]
HSPH1 (102576291): heat shock protein 110kDa [K09485]
HYOU1 (102567922): hypoxia up-regulated 1 [K09486]
HSP90B1 (102566669): heat shock protein 90kDa beta [K09487]
HSPA5 (106737030): heat shock protein family A (Hsp70) member 5 [K09490; EC 5.6.1.10]
DNAJA1 (102558669): DnaJ heat shock protein family (Hsp40) member A1 [K09502]
109282540: dnaJ homolog subfamily A member 1-like [K09502]
DNAJA2 (102571237): DnaJ heat shock protein family (Hsp40) member A2 [K09503]
DNAJB1 (102559423): DnaJ homolog subfamily B member 1 [K09507]
DNAJB2 (102565306): DnaJ homolog subfamily B member 2 [K09508]
DNAJB11 (102571587): DnaJ homolog subfamily B member 11 [K09517]
DNAJB12 (102566448): DnaJ homolog subfamily B member 12 [K09518]
DNAJC1 (102570604): DnaJ homolog subfamily C member 1 [K09521]
DNAJC3 (102559988): DnaJ homolog subfamily C member 3 [K09523]
102562897: DnaJ homolog subfamily C member 3 [K09523]
DNAJC5G (102557820): DnaJ homolog subfamily C member 5 [K09525]
DNAJC5 (102565228): DnaJ homolog subfamily C member 5 [K09525]
DNAJC5B (106737701): DnaJ homolog subfamily C member 5 [K09525]
DNAJC10 (102559678): DnaJ heat shock protein family (Hsp40) member C10 [K09530; EC 1.8.4.-]
SEC63 (102562691): SEC63 homolog, protein translocation regulator [K09540]
CRYAA (102575594): crystallin, alpha A [K09541]
CRYAB (102560260): crystallin alpha B [K09542]
BAG1 (102560434): BCL2 associated athanogene 1 [K09555]
BAG2 (102562908): BCL2-associated athanogene 2 [K09556]
STUB1 (102573170): STIP1 homology and U-box containing protein 1 [K09561; EC 2.3.2.27]
HSPBP1 (102558471): hsp70-interacting protein [K09562]
P4HB (102562342): prolyl 4-hydroxylase subunit beta [K09580; EC 5.3.4.1]
PDIA4 (102563144): protein disulfide isomerase family A member 4 [K09582; EC 5.3.4.1]
PDIA6 (102560808): protein disulfide isomerase family A member 6 [K09584; EC 5.3.4.1]
ERP29 (102572678): endoplasmic reticulum protein 29 [K09586]
LMAN1 (102573997): lectin, mannose binding 1 [K10080]
LMAN2 (106737027): lectin, mannose binding 2 [K10082]
EDEM1 (102563084): ER degradation enhancer, mannosidase alpha-like 1 [K10084]
EDEM2 (102570218): ER degradation enhancer, mannosidase alpha-like 2 [K10085]
102560488: ER degradation enhancer, mannosidase alpha-like 3 [K10086]
EDEM3 (102560989): ER degradation enhancer, mannosidase alpha-like 3 [K10086]
OS9 (102576135): protein OS-9 [K10088]
FBXO2 (102573853): F-box protein 2 [K10099]
FBXO6 (102558537): F-box protein 6 [K10100]
UBE2G1 (102573119): ubiquitin conjugating enzyme E2 G1 [K10575; EC 2.3.2.23]
UBE2J1 (102572044): ubiquitin conjugating enzyme E2 J1 [K10578; EC 2.3.2.23]
UBE4B (102566554): ubiquitination factor E4B [K10597; EC 2.3.2.27]
SYVN1 (102560833): synoviolin 1 [K10601; EC 2.3.2.27]
AMFR (102562459): autocrine motility factor receptor [K10636; EC 2.3.2.36]
MARCHF6 (102575938): membrane associated ring-CH-type finger 6 [K10661; EC 2.3.2.27]
RNF185 (102563263): ring finger protein 185 [K10666; EC 2.3.2.27]
RAD23B (102568607): UV excision repair protein RAD23 [K10839]
RAD23A (102571477): UV excision repair protein RAD23 [K10839]
ERO1A (102577263): ERO1-like protein alpha [K10950; EC 1.8.4.-]
SEC61A2 (102561868): Sec61 translocon alpha 2 subunit [K10956]
SEC61A1 (106736938): Sec61 translocon alpha 1 subunit [K10956]
ERO1B (102561903): ERO1-like protein beta [K10976; EC 1.8.4.-]
DERL1 (102569476): Derlin-1 [K11519]
UGGT1 (102561140): UDP-glucose:glycoprotein glucosyltransferase [K11718; EC 2.4.1.-]
UGGT2 (106736864): UDP-glucose:glycoprotein glucosyltransferase [K11718; EC 2.4.1.-]
ATXN3 (102561783): ataxin 3 [K11863; EC 3.4.22.-]
SEC62 (102563830): SEC62 homolog, preprotein translocation factor [K12275]
RPN1 (102559149): dolichyl-diphosphooligosaccharide---protein glycosyltransferase subunit 1 (ribophorin I) [K12666]
RPN2 (102570053): dolichyl-diphosphooligosaccharide---protein glycosyltransferase subunit 2 (ribophorin II) [K12667]
DAD1 (102564033): dolichyl-diphosphooligosaccharide---protein glycosyltransferase subunit DAD1/OST2 [K12668]
DDOST (102563575): dolichyl-diphosphooligosaccharide---protein glycosyltransferase subunit DDOST/WBP1 [K12670]
SSR1 (102566141): signal sequence receptor subunit 1 [K13249]
SSR2 (102573496): signal sequence receptor subunit 2 [K13250]
SSR3 (102566255): signal sequence receptor subunit 3 [K13251]
VCP (102564467): valosin containing protein [K13525]
YOD1 (102560576): ubiquitin thioesterase OTU1 [K13719; EC 3.1.2.-]
TXNDC5 (102572572): thioredoxin domain containing 5 [K13984; EC 5.3.4.1]
DERL2 (102562238): Derlin-2/3 [K13989]
DERL3 (102571606): Derlin-2/3 [K13989]
CKAP4 (102559113): cytoskeleton-associated protein 4 [K13999]
RRBP1 (102571547): ribosome-binding protein 1 [K14000]
SIL1 (102564894): SIL1 nucleotide exchange factor [K14001]
PREB (102559740): prolactin regulatory element binding [K14003]
SEC13 (102560870): SEC13 homolog, nuclear pore and COPII coat complex component [K14004]
SEC31A (102573280): SEC31 homolog A, COPII coat complex component [K14005]
SEC31B (102577203): SEC31 homolog B, COPII coat complex component [K14005]
SEC23B (102572372): Sec23 homolog B, coat complex II component [K14006]
SEC23A (102576381): Sec23 homolog A, coat complex II component [K14006]
SEC24A (102558382): SEC24 homolog A, COPII coat complex component [K14007]
SEC24B (102558425): SEC24 homolog B, COPII coat complex component [K14007]
SEC24D (102561825): SEC24 homolog D, COPII coat complex component [K14007]
SEC24C (102569618): SEC24 homolog C, COPII coat complex component [K14007]
ERLEC1 (102571207): endoplasmic reticulum lectin 1 [K14008]
106739528: B-cell receptor-associated protein 31 [K14009]
102570590: translocating chain-associated membrane protein 1 [K14010]
TRAM1 (102576402): translocating chain-associated membrane protein 1 [K14010]
UBXN6 (102576810): UBX domain-containing protein 6 [K14011]
NSFL1C (102563621): NSFL1 cofactor [K14012]
SVIP (102559203): small VCP/p97-interacting protein [K14014]
NPLOC4 (102564830): nuclear protein localization protein 4 [K14015]
UFD1 (102574035): ubiquitin fusion degradation protein 1 [K14016]
PLAA (102558721): phospholipase A-2-activating protein [K14018]
PPP1R15A (102574155): protein phosphatase 1 regulatory subunit 15A [K14019]
WFS1 (102558683): wolfamin [K14020]
BAK1 (102570499): BCL2 antagonist/killer 1 [K14021]
SELENOS (102562724): selenoprotein S [K14025]
SEL1L (102559994): SEL1 protein [K14026]
SEL1L2 (102570072): SEL1 protein [K14026]
HERPUD1 (102573498): homocysteine-responsive endoplasmic reticulum-resident ubiquitin-like domain member 1 protein [K14027]
TUSC3 (102560395): dolichyl-diphosphooligosaccharide---protein glycosyltransferase subunit MAGT1/TUSC3 [K19478]
MAGT1 (102572618): dolichyl-diphosphooligosaccharide---protein glycosyltransferase subunit MAGT1/TUSC3 [K19478]
MAN1B1 (102567138): mannosidase alpha class 1B member 1 [K23741; EC 3.2.1.209]
UBXN1 (102562812): UBX domain-containing protein 1/4 [K24348]
UBXN4 (102575337): UBX domain-containing protein 1/4 [K24348]
UBXN2A (102566153): UBX domain-containing protein 2A [K24349]
OSTC (102573572): oligosaccharyltransferase complex subunit OSTC [K26501]
TMEM258 (102564520): transmembrane protein 258 [K26502]
KRTCAP2 (102573567): dolichyl-diphosphooligosaccharide--protein glycosyltransferase subunit KCP2 [K28202]

The pathway described above: Protein processing in endoplasmic reticulum - Alligator mississippiensis (American alligator)
KEGG pathway amj04141
Class: Genetic Information Processing > Folding, sorting and degradation
